Lyases: carbon-carbon lyases (EC 4.1) in the metabolic network rhea_BACSU of Bacillus subtilis (strain 168)

- oxalate decarboxylase: CO2 + formate <=> H(+) + oxalate [generic compartment 1]. Genes: oxdC or oxdD. EC 4.1.1.2
- phosphopantothenoylcysteine decarboxylase: CO2 + (R)-4'-phosphopantetheine <=> H(+) + N-[(R)-4-phosphopantothenoyl]-L-cysteine [generic compartment 1]. Genes: coaBC. EC 4.1.1.36
- phosphoenolpyruvate carboxykinase (ATP): ADP + CO2 + phosphoenolpyruvate <=> ATP + oxaloacetate [generic compartment 1]. Genes: pckA. EC 4.1.1.49
- tartrate decarboxylase: (R)-glycerate + CO2 <=> H(+) + (2R,3R)-tartrate [generic compartment 1]. Genes: ycsA. EC 4.1.1.73
- uroporphyrinogen decarboxylase: 4 CO2 + coproporphyrinogen III <=> 4 H(+) + uroporphyrinogen III [generic compartment 1]. Genes: hemE. EC 4.1.1.37
- 4-hydroxybenzoate decarboxylase: CO2 + phenol <=> 4-hydroxybenzoate + H(+) [generic compartment 1]. Genes: bsdC. EC 4.1.1.61
- phosphomethylpyrimidine synthase: 5'-deoxyadenosine + 4-amino-2-methyl-5-(phosphooxymethyl)pyrimidine + 3 H(+) + formate + CO + L-methionine <=> 5-amino-1-(5-phospho-beta-D-ribosyl)imidazole + S-adenosyl-L-methionine [generic compartment 1]. Genes: thiC. EC 4.1.99.17
- 3-hexulose-6-phosphate synthase: formaldehyde + D-ribulose 5-phosphate <=> D-arabino-hex-3-ulose 6-phosphate [generic compartment 1]. Genes: hxlA. EC 4.1.2.43
- 2-oxo-4-hydroxy-4-carboxy-5-ureidoimidazoline decarboxylase: (S)-2-oxo-4-hydroxy-4-carboxy-5-ureidoimidazoline + H(+) <=> CO2 + (S)-allantoin [generic compartment 1]. Genes: pucL. EC 4.1.1.97
- 1,4-dihydroxy-2-naphthoyl-CoA synthase: 1,4-dihydroxy-2-naphthoyl-CoA + H2O <=> H(+) + 2-succinylbenzoyl-CoA [generic compartment 1]. Genes: menB. EC 4.1.3.36
- prephenate decarboxylase: CO2 + 3-[(4R)-4-hydroxycyclohexa-1,5-dien-1-yl]-2-oxopropanoate <=> H(+) + prephenate [generic compartment 1]. Genes: bacA. EC 4.1.1.100
- phenacrylate decarboxylase: (E)-cinnamate + H(+) <=> CO2 + styrene [generic compartment 1]. Genes: padC. EC 4.1.1.102
- phenacrylate decarboxylase: 2-methoxy-4-vinylphenol + CO2 <=> H(+) + (E)-ferulate [generic compartment 1]. Genes: padC. EC 4.1.1.102
- hydroxymethylglutaryl-CoA lyase: (3S)-3-hydroxy-3-methylglutaryl-CoA <=> acetyl-CoA + acetoacetate [generic compartment 1]. Genes: ldeG. EC 4.1.3.4
- indole-3-glycerol-phosphate synthase: CO2 + (1S,2R)-1-C-(indol-3-yl)glycerol 3-phosphate + H2O <=> 1-(2-carboxyphenylamino)-1-deoxy-D-ribulose 5-phosphate + H(+) [generic compartment 1]. Genes: trpC. EC 4.1.1.48
- (2S,3R)-3-hydroxybutane-1,2,3-tricarboxylate <=> pyruvate + succinate [generic compartment 1]. Genes: mmgF. EC 4.1.3.30, 4.1.3.1
- 5-dehydro-2-deoxyphosphogluconate aldolase: 3-oxopropanoate + dihydroxyacetone phosphate <=> 6-phospho-5-dehydro-2-deoxy-D-gluconate [generic compartment 1]. Genes: iolJ. EC 4.1.2.29
- 3,4-dihydroxy-2-butanone-4-phosphate synthase: D-ribulose 5-phosphate <=> H(+) + (2S)-2-hydroxy-3-oxobutyl phosphate + formate [generic compartment 1]. Genes: ribBA. EC 4.1.99.12
- phosphatidylserine decarboxylase: a 1,2-diacyl-sn-glycero-3-phospho-L-serine <=> a 1,2-diacyl-sn-glycero-3-phosphoethanolamine + CO2 [generic compartment 1]. Genes: psd. EC 4.1.1.65
- malonyl-[malonate decarboxylase] decarboxylase: acetyl-[ACP] + CO2 <=> carboxyacetyl-[acyl-carrier protein] [generic compartment 1]. Genes: pksF. EC 4.1.1.87
- GTP 3',8-cyclase: (8S)-3',8-cyclo-7,8-dihydroguanosine 5'-triphosphate + 5'-deoxyadenosine + A + L-methionine <=> GTP + AH2 + S-adenosyl-L-methionine [generic compartment 1]. Genes: moaA. EC 4.1.99.22
- spore photoproduct lyase: (5R)-5,6-dihydro-5-(thymidin-7-yl)thymidine in DNA <=> a thymidine dimer in DNA [generic compartment 1]. Genes: splB. EC 4.1.99.14
- orotidine-5'-phosphate decarboxylase: orotidine 5'-phosphate + H(+) <=> UMP + CO2 [generic compartment 1]. Genes: pyrF. EC 4.1.1.23
- phenacrylate decarboxylase: (E)-4-coumarate + H(+) <=> CO2 + 4-vinylphenol [generic compartment 1]. Genes: padC. EC 4.1.1.102
- malolactic enzyme: (S)-malate + H(+) <=> (S)-lactate + CO2 [generic compartment 1]. Genes: maeB. EC 4.1.1.101
- fructose-bisphosphate aldolase: beta-D-fructose 1,6-bisphosphate <=> D-glyceraldehyde 3-phosphate + dihydroxyacetone phosphate [generic compartment 1]. Genes: fbaA. EC 4.1.2.13
- dihydroneopterin aldolase: 7,8-dihydroneopterin <=> 6-hydroxymethyl-7,8-dihydropterin + glycolaldehyde [generic compartment 1]. Genes: folB. EC 4.1.2.25
- D-glyceraldehyde 3-phosphate + pyruvate <=> 2-dehydro-3-deoxy-6-phospho-D-gluconate [generic compartment 1]. Genes: ALKD_BACSU. EC 4.1.2.14, 4.1.2.55
- deoxyribose-phosphate aldolase: D-glyceraldehyde 3-phosphate + acetaldehyde <=> 2-deoxy-D-ribose 5-phosphate [generic compartment 1]. Genes: deoC. EC 4.1.2.4
- adenosylmethionine decarboxylase: S-adenosyl 3-(methylsulfanyl)propylamine + CO2 <=> S-adenosyl-L-methionine + H(+) [generic compartment 1]. Genes: speD. EC 4.1.1.50
- diaminopimelate decarboxylase: L-lysine + CO2 <=> H(+) + meso-2,6-diaminopimelate [generic compartment 1]. Genes: lysA. EC 4.1.1.20
- 6-carboxytetrahydropterin synthase: 7,8-dihydroneopterin 3'-triphosphate + H2O <=> 2 H(+) + 6-carboxy-5,6,7,8-tetrahydropterin + triphosphate + acetaldehyde [generic compartment 1]. Genes: queD. EC 4.1.2.50
- aspartate 1-decarboxylase: L-aspartate + H(+) <=> CO2 + beta-alanine [generic compartment 1]. Genes: panD. EC 4.1.1.11
- acetolactate decarboxylase: (2S)-2-acetolactate + H(+) <=> CO2 + (R)-acetoin [generic compartment 1]. Genes: alsD. EC 4.1.1.5
- aminodeoxychorismate lyase: 4-amino-4-deoxychorismate <=> H(+) + pyruvate + 4-aminobenzoate [generic compartment 1]. Genes: pabC. EC 4.1.3.38
- anthranilate synthase: anthranilate + H(+) + pyruvate + L-glutamate <=> chorismate + L-glutamine [generic compartment 1]. Genes: pabA or trpE. EC 4.1.3.27
- arginine decarboxylase: CO2 + agmatine <=> H(+) + L-arginine [generic compartment 1]. Genes: speA. EC 4.1.1.19
